Oxidoreductases: acting on a peroxide as acceptor (EC 1.11) in the metabolic network seed_Seed160488_1 of Pseudomonas putida (strain ATCC 47054 / DSM 6125 / CFBP 8728 / NCIMB 11950 / KT2440)

- glutathione:hydrogen-peroxide oxidoreductase (rxn00205): 2 glutathione + H2O2 => glutathione disulfide + 2 H2O [cytoplasm]. Genes: peg.1673. EC 1.11.1.9
- hydrogen peroxide reductase (thioredoxin) (rxn09296): H2O2 + Thioredoxin => trdox + 2 H2O [cytoplasm]. Genes: peg.1745 or peg.5146 or peg.5000. EC 1.11.1.-
- hydrogen-peroxide:hydrogen-peroxide oxidoreductase (rxn00006): 2 H2O2 => O2 + 2 H2O [cytoplasm]. Genes: peg.115 or peg.2861 or peg.3634 or peg.477. EC 1.11.1.6, 1.11.1.21
